Molybdopterin biosynthesis in Rhizobium subbaraonis

Class: Cofactor biosynthesis. Proteins placed by automatic annotation (unreviewed entries).

Member: molybdopterin synthase (EC 2.8.1.12). Genes: SAMN05892877_106157 (A0A285UGK3)
  2 [molybdopterin-synthase sulfur-carrier protein]-C-terminal-Gly-aminoethanethioate + cyclic pyranopterin phosphate + H2O = molybdopterin + 2 [molybdopterin-synthase sulfur-carrier protein]-C-terminal Gly-Gly + 2 H(+) [RHEA:26333]
Member: molybdopterin molybdotransferase (EC 2.10.1.1). Genes: SAMN05892877_105175 (A0A285UA64)
  adenylyl-molybdopterin + molybdate = Mo-molybdopterin + AMP + H(+) [RHEA:35047]
Member: GTP 3',8-cyclase (EC 4.1.99.22). Genes: moaA (SAMN05892877_105117, A0A285U931)
  GTP + AH2 + S-adenosyl-L-methionine = (8S)-3',8-cyclo-7,8-dihydroguanosine 5'-triphosphate + 5'-deoxyadenosine + L-methionine + A + H(+) [RHEA:49576]
Member: cyclic pyranopterin monophosphate synthase (EC 4.6.1.17). Genes: moaC (SAMN05892877_105176, A0A285U9K8)
  (8S)-3',8-cyclo-7,8-dihydroguanosine 5'-triphosphate = cyclic pyranopterin phosphate + diphosphate [RHEA:49580]
Other members. Genes: SAMN05892877_101169 (A0A285U023)
